AGORA2 Mitsuokella jalaludinii ERR1022286: NAD metabolism
Organism: Mitsuokella jalaludinii ERR1022286
12 reactions and 11 genes.
Reactions are grouped by the subsystem they have in other AGORA2 strains.

- ATP + NAD+ -> ADP + H+ + NADP+ in the cytoplasm. NAD Kinase (EC 2.7.1.23), encoded by ERR1022286.contigs.RAST.CDS.1349.
- dTTP + NAD+ -> dTDP + H+ + NADP+ in the cytoplasm. NAD kinase (dTTP) (EC 2.7.1.23), encoded by ERR1022286.contigs.RAST.CDS.1349.
- 2 H+ + 5-Phospho-alpha-D-ribose 1-diphosphate + quinolinate(2-) -> CO2 + Nicotinate D-ribonucleotide + Diphosphate in the cytoplasm. Nicotinate-Nucleotide Diphosphorylase (Carboxylating) (EC 2.4.2.19), encoded by ERR1022286.contigs.RAST.CDS.168.
- ATP + H+ + Nicotinate D-ribonucleotide -> Deamino-NAD+ + Diphosphate in the cytoplasm. Nicotinate-Nucleotide Adenylyltransferase (EC 2.7.7.1, 2.7.7.18), encoded by ERR1022286.contigs.RAST.CDS.1202.
- ATP + Deamino-NAD+ + Ammonium -> AMP + H+ + NAD+ + Diphosphate in the cytoplasm. NAD synthase (nh3) (EC 6.3.1.5, 6.3.5.1), encoded by ERR1022286.contigs.RAST.CDS.1006.
- ATP + Deamino-NAD+ + L-glutamine + H2O -> AMP + L-glutamate + H+ + NAD+ + Diphosphate in the cytoplasm. NAD Synthase (Glutamine-Hydrolysing) (EC 6.3.5.1), encoded by ERR1022286.contigs.RAST.CDS.1006.
- 5,6-Dimethylbenzimidazole + Nicotinate D-ribonucleotide -> N1-(5-Phospho-alpha-D-ribosyl)-5,6-dimethylbenzimidazole + H+ + Nicotinate in the cytoplasm. Nicotinate-nucleotide dimethylbenzimidazole phosphoribosyltransferase (EC 2.4.2.21), encoded by ERR1022286.contigs.RAST.CDS.312.
- H+ + Nicotinate + 5-Phospho-alpha-D-ribose 1-diphosphate -> Nicotinate D-ribonucleotide + Diphosphate in the cytoplasm. NAPRTase (EC 2.4.2.11), encoded by ERR1022286.contigs.RAST.CDS.604.
- H2O + Nicotinate D-ribonucleotide -> Nicotinate D-ribonucleoside + phosphate in the cytoplasm. Nicotinate D-Ribonucleotide Phosphohydrolase (EC 3.1.3.-, 3.1.3.5), encoded by ERR1022286.contigs.RAST.CDS.380.
- H+ + Nicotinate + alpha-D-Ribose 1-phosphate <-> Nicotinate D-ribonucleoside + phosphate in the cytoplasm. nucleotide phosphatase (EC 2.4.2.1), encoded by ERR1022286.contigs.RAST.CDS.2084 or ERR1022286.contigs.RAST.CDS.2056.
- phosphate + N-Ribosylnicotinamide <-> H+ + Nicotinamide + alpha-D-Ribose 1-phosphate in the cytoplasm. Purine-Nucleoside Phosphorylase (EC 2.4.2.-, 2.4.2.1), encoded by ERR1022286.contigs.RAST.CDS.2084 or ERR1022286.contigs.RAST.CDS.2056 or ERR1022286.contigs.RAST.CDS.601.
- H2O + Nicotinamide -> Nicotinate + Ammonium in the cytoplasm. nicotinamidase (EC 3.5.1.19), encoded by ERR1022286.contigs.RAST.CDS.1944.